Organism: Rattus norvegicus (translated from human by orthology)

Regulation collected from pathway and interaction resources:
Foxp3 regulates transcription of [this gene product] [HTRIdb; PMID 20554955]

Target: A6K3D0
Identifier: A6K3D0